Hydrogen sulfide biosynthesis in Streptomyces alkaliterrae

Class: Sulfur metabolism. Proteins placed by automatic annotation (unreviewed entries).

Sub-pathway: sulfite from sulfate
Step 2 of 3: adenylyl-sulfate kinase (EC 2.7.1.25). Genes: cysC (FNX44_011655, A0A5P0YSV9)
  adenosine 5'-phosphosulfate + ATP = 3'-phosphoadenylyl sulfate + ADP + H(+) [RHEA:24152]
